MapMan bin: Protein translocation > mitochondrion > inner mitochondrion membrane TIM22 insertion system
Species: Marchantia polymorpha
Database: MapMan bin assignment (PLAZA 5.0)
Identifier: 23.2.4
Parent bin: Protein translocation > mitochondrion
Child terms with annotated genes: Protein translocation > mitochondrion > inner mitochondrion membrane TIM22 insertion system > component Tim22 (1); Protein translocation > mitochondrion > inner mitochondrion membrane TIM22 insertion system > component Tim8 (1); Protein translocation > mitochondrion > inner mitochondrion membrane TIM22 insertion system > component Tim9 (1); Protein translocation > mitochondrion > inner mitochondrion membrane TIM22 insertion system > component Tim10 (1); Protein translocation > mitochondrion > inner mitochondrion membrane TIM22 insertion system > component Tim13 (1)

Protein translocation > mitochondrion > inner mitochondrion membrane TIM22 insertion system > component Tim22 (1):
- Mapoly0036s0081

Protein translocation > mitochondrion > inner mitochondrion membrane TIM22 insertion system > component Tim8 (1):
Mapoly0022s0111

Protein translocation > mitochondrion > inner mitochondrion membrane TIM22 insertion system > component Tim9 (1):
- Mapoly0020s0168

Protein translocation > mitochondrion > inner mitochondrion membrane TIM22 insertion system > component Tim10 (1):
Mapoly0052s0053

Protein translocation > mitochondrion > inner mitochondrion membrane TIM22 insertion system > component Tim13 (1):
Mapoly0015s0046
